# Protein modification > glycosylation > N-linked glycosylation > complex N-glycan maturation > class-II glucosidase II heterodimer > subunit alpha

Organism: Zostera marina
Source: MapMan bin assignment (PLAZA 5.0)

Genes assigned to this bin (1):
- Zosma02g23250

Identifier: 18.1.1.6.2.1
Parent bin: Protein modification > glycosylation > N-linked glycosylation > complex N-glycan maturation > class-II glucosidase II heterodimer
